pyruvate fermentation to hexanol (engineered) in Penicillium polonicum
Subsystem of Ppolonicum (Penicillium-GEMs), a genome-scale metabolic model of Penicillium polonicum. It holds 3 reactions and 4 genes.
The model file names no subsystems; reactions are grouped by the subsystem or pathway that their identifiers have in BiGG, VMH, KEGG or MetaCyc, so a group may be only a fragment of its pathway.

reaction | equation | compartment | EC | gene rule | PMID
no name ENZRXN-19457 | acetyl-CoA + butanoyl-CoA -> CoA + 3-oxohexanoyl-CoA | CCO-CYTOSOL | - | PENSP4T00000003034 or PENSP4T00000007784 | -
no name ENZRXN-19458 | NADH + 3-oxohexanoyl-CoA + H+ -> (S)-3-hydroxyhexanoyl-CoA + NAD+ | CCO-CYTOSOL | - | PENSP4T00000006729 | -
no name ENZRXN-19459 | (S)-3-hydroxyhexanoyl-CoA -> H2O + trans-hex-2-enoyl-CoA | CCO-CYTOSOL | - | PENSP4T00000006177 | -